# Nicotinate and nicotinamide metabolism - Sulfurihydrogenibium sp. YO3AOP1
KEGG pathway sul00760
Organism: Sulfurihydrogenibium sp. YO3AOP1 (Prokaryotes > Bacteria > Aquificota > Sulfurihydrogenibium)
The steps and any description are KEGG's general ones. This genome's genes are matched to them by orthology.
Class: Metabolism > Metabolism of cofactors and vitamins

## NAD biosynthesis, aspartate => quinolinate => NAD (module M00115, complete in this genome)
1) L-Aspartate => Iminoaspartate. L-Aspartate + Oxygen <=> Iminoaspartate + Hydrogen peroxide (R00481, EC 1.4.3.16). Catalysed by L-aspartate oxidase: SYO3AOP1_0678.
2) Iminoaspartate => Quinolinate. Quinolinate + 2 H2O + Orthophosphate <=> Iminoaspartate + Glycerone phosphate (R04292, EC 2.5.1.72). Catalysed by quinolinate synthase: SYO3AOP1_0943.
3) Quinolinate => Nicotinate D-ribonucleotide. Nicotinate D-ribonucleotide + Diphosphate + CO2 <=> Quinolinate + 5-Phospho-alpha-D-ribose 1-diphosphate (R03348, EC 2.4.2.19). Catalysed by nicotinate-nucleotide pyrophosphorylase (carboxylating): SYO3AOP1_0647.
4) Nicotinate D-ribonucleotide <=> Deamino-NAD+. ATP + Nicotinate D-ribonucleotide <=> Diphosphate + Deamino-NAD+ (R03005, EC 2.7.7.18). Catalysed by nicotinate-nucleotide adenylyltransferase: SYO3AOP1_1161.
5) Deamino-NAD+ => NAD+. ATP + Deamino-NAD+ + L-Glutamine + H2O <=> AMP + Diphosphate + NAD+ + L-Glutamate (R00257, EC 6.3.5.1). Catalysed by NAD+ synthase (glutamine-hydrolysing): SYO3AOP1_1558.

## Further reactions
  Nicotinate D-ribonucleotide <=> Nicotinate. Nicotinate D-ribonucleotide + Diphosphate + ADP + Orthophosphate <=> Nicotinate + 5-Phospho-alpha-D-ribose 1-diphosphate + ATP + H2O + H+ (R01724, EC 6.3.4.21). Catalysed by nicotinate phosphoribosyltransferase: SYO3AOP1_1215.
  Nicotinate D-ribonucleotide => Nicotinate D-ribonucleoside. Nicotinate D-ribonucleotide + H2O <=> Nicotinate D-ribonucleoside + Orthophosphate (R03346, EC 3.1.3.5). Catalysed by 5'/3'-nucleotidase: SYO3AOP1_1245.
  Nicotinamide => Nicotinate. Nicotinamide + H2O <=> Nicotinate + Ammonia (R01268, EC 3.5.1.19). Catalysed by nicotinamidase/pyrazinamidase: SYO3AOP1_0602.
  Nicotinamide D-ribonucleotide <=> NAD+. ATP + Nicotinamide D-ribonucleotide <=> Diphosphate + NAD+ (R00137, EC 2.7.7.18). Catalysed by nicotinate-nucleotide adenylyltransferase: SYO3AOP1_1161.
  NAD+ => NADP+. ATP + NAD+ <=> ADP + NADP+ (R00104, EC 2.7.1.23). Catalysed by NAD+ kinase: SYO3AOP1_1108.
  Nicotinamide D-ribonucleotide => Nicotinamide-beta-riboside. Nicotinamide D-ribonucleotide + H2O <=> Nicotinamide-beta-riboside + Orthophosphate (R02323, EC 3.1.3.5). Catalysed by 5'/3'-nucleotidase: SYO3AOP1_1245.

## Modules complete in this genome
  NAD biosynthesis, aspartate => quinolinate => NAD (M00115)
